Pathway: Glycosylphosphatidylinositol (GPI)-anchor biosynthesis - Luidia clathrata (European starfish)
KEGG pathway arun00563
Organism: Luidia clathrata (European starfish) (Eukaryotes > Animals > other Deuterostomes > Echinoderms)
Genes are placed on KEGG's reference pathway by orthology. The organism may not use every step.
Class: Metabolism > Glycan biosynthesis and metabolism

Cell surface proteins can be attached to the cell membrane via the glycolipid structure called glycosylphosphatidylinositol (GPI) anchor. Hundreds of GPI-anchored proteins have been identified in many eukaryotes ranging from protozoa and fungi to mammals. All protein-linked GPI anchors share a common core structure, characterized by the substructure Man (a1-4) GlcN (a1-6) myo-inositol-1P-lipid. Biosynthesis of GPI anchors proceeds in three stages: (i) preassembly of a GPI precursor in the ER membrane, (ii) attachment of the GPI to the C-terminus of a newly synthesized protein in the lumen of the ER, and (iii) lipid remodeling and/or carbohydrate side-chain modifications in the ER and the Golgi. Defects of GPI anchor biosynthesis gene result in a genetic disorder, paroxysmal nocturnal hemoglobinuria.

## GPI-anchor remodeling (module M00983, complete in this genome)
1) C22970 => C22971. C22970 + H2O <=> C22971 + Hexadecanoic acid (R13398, EC 3.-.-.-). Catalysed by GPI inositol-deacylase: 117292508.
2) C22971 => C22963. C22971 + H2O <=> C22963 + Ethanolamine phosphate (R13399, EC 3.1.-.-). Catalysed by ethanolamine phosphate phosphodiesterase: 117288744, 117288745.
3) C22963 => C22964. C22963 + H2O <=> C22964 + Unsaturated fatty acid (R13394, EC 3.1.1.-). Catalysed by post-GPI attachment to proteins factor 3: 117299956.
4) C22964 => C22965. C22964 + Stearoyl-CoA <=> C22965 + CoA (R13396, EC 2.3.1.-). Catalysed by post-GPI attachment to proteins factor 2: 117293530, 117293827.

## GPI-anchor biosynthesis, core oligosaccharide (module M00065, partly present)
1) 1-Phosphatidyl-D-myo-inositol => (GlcNAc)1 (Ino-P)1. UDP-N-acetyl-D-glucosamine + 1-Phosphatidyl-D-myo-inositol <=> UDP + G00143 (R05916, EC 2.4.1.198). Catalysed by phosphatidylinositol N-acetylglucosaminyltransferase subunit A: 117291607; phosphatidylinositol N-acetylglucosaminyltransferase subunit C: 117303202; phosphatidylinositol N-acetylglucosaminyltransferase subunit Q: 117292661; phosphatidylinositol N-acetylglucosaminyltransferase subunit P: 117302196; dolichol phosphate-mannose biosynthesis regulatory protein: 117303257.
2) (GlcNAc)1 (Ino-P)1 => (GlcN)1 (Ino-P)1. G00143 + H2O <=> G00144 + Acetate (R05917, EC 3.5.1.89). Catalysed by N-acetylglucosaminylphosphatidylinositol deacetylase: 117306339.
3) (GlcN)1 (Ino-P)1 => (GlcN)1 (Ino(acyl)-P)1. G00144 + Palmitoyl-CoA <=> G00145 + CoA (R05918, EC 2.3.-.-). Catalysed by glucosaminylphosphatidylinositol acyltransferase: 117297465.
4) (GlcN)1 (Ino(acyl)-P)1 => (GlcN)1 (Ino(acyl)-P)1 (Man)1. Dolichyl phosphate D-mannose + G00145 <=> Dolichyl phosphate + G00146 (R05919, EC 2.4.1.-). Catalysed by GPI mannosyltransferase 1 subunit M: 117288815; GPI mannosyltransferase 1 subunit X: 117292223.
5) (GlcN)1 (Ino(acyl)-P)1 (Man)1 <=> (GlcN)1 (Ino(acyl)-P)1 (Man)2. G00146 + Dolichyl phosphate D-mannose <=> G13128 + Dolichyl phosphate (R12350, EC 2.4.1.-). Catalysed by GPI mannosyltransferase 2: 117299364.
6) (GlcN)1 (Ino(acyl)-P)1 (Man)2 <=> (GlcN)1 (Ino(acyl)-P)1 (Man)2 (EtN)1 (P)1. G13128 + Phosphatidylethanolamine <=> G00148 + 1,2-Diacyl-sn-glycerol (R12351, EC 2.7.-.-). Catalysed by GPI ethanolamine phosphate transferase 1: 117289066.
7) (GlcN)1 (Ino(acyl)-P)1 (Man)2 (EtN)1 (P)1 => (GlcN)1 (Ino(acyl)-P)1 (Man)3 (EtN)1 (P)1. Dolichyl phosphate D-mannose + G00148 <=> Dolichyl phosphate + G00149 (R05922, EC 2.4.1.-). Catalysed by GPI mannosyltransferase 3: 117295533.
8) (GlcN)1 (Ino(acyl)-P)1 (Man)3 (EtN)1 (P)1 => (GlcN)1 (Ino(acyl)-P)1 (Man)3 (EtN)2 (P)2. Phosphatidylethanolamine + G00149 <=> 1,2-Diacyl-sn-glycerol + G13044 (R08107, EC 2.7.-.-). Catalysed by GPI ethanolamine phosphate transferase 2/3 subunit F: 117297696; GPI ethanolamine phosphate transferase 3 subunit O: 117296175.
9) (GlcN)1 (Ino(acyl)-P)1 (Man)3 (EtN)2 (P)2 => (GlcN)1 (Ino(acyl)-P)1 (Man)3 (EtN)3 (P)3. Phosphatidylethanolamine + G13044 <=> 1,2-Diacyl-sn-glycerol + G13152 (R12702, EC 2.7.-.-). Catalysed by GPI ethanolamine phosphate transferase 2/3 subunit F: 117297696; ethanolamine phosphate transferase 2 subunit G: 117297936.

## Further reactions
- Dolichyl phosphate D-mannose + (GlcN)1 (Ino(acyl)-P)1 (Man)3 (EtN)1 (P)1 => (GlcN)1 (Ino(acyl)-P)1 (Man)4 (EtN)1 (P)1. Dolichyl phosphate D-mannose + G00149 <=> Dolichyl phosphate + G00140 (R07129, EC 2.4.1.-). Catalysed by GPI mannosyltransferase 4: 117298840.
- (GlcN)1 (Ino(acyl)-P)1 (Man)4 (EtN)1 (P)1 + Phosphatidylethanolamine => (GlcN)1 (Ino(acyl)-P)1 (Man)4 (EtN)2 (P)2. Phosphatidylethanolamine + G00140 <=> 1,2-Diacyl-sn-glycerol + G00141 (R05923, EC 2.7.-.-). Catalysed by GPI ethanolamine phosphate transferase 2/3 subunit F: 117297696; GPI ethanolamine phosphate transferase 3 subunit O: 117296175.
- (GlcN)1 (Ino(acyl)-P)1 (Man)4 (EtN)2 (P)2 + Phosphatidylethanolamine => (GlcN)1 (Ino(acyl)-P)1 (Man)4 (EtN)3 (P)3. Phosphatidylethanolamine + G00141 <=> 1,2-Diacyl-sn-glycerol + G00151 (R05924, EC 2.7.-.-). Catalysed by GPI ethanolamine phosphate transferase 2/3 subunit F: 117297696; ethanolamine phosphate transferase 2 subunit G: 117297936.
- C22972 => Hexadecanoic acid + C22966. C22972 + H2O <=> C22966 + Hexadecanoic acid (R12687, EC 3.-.-.-). Catalysed by GPI inositol-deacylase: 117292508.
- C22966 => C22967. C22966 + H2O <=> C22967 + Unsaturated fatty acid (R13395, EC 3.1.1.-). Catalysed by post-GPI attachment to proteins factor 3: 117299956.

## Other genes on the map
- 117294482: glycosylphosphatidylinositol anchor attachment 1 protein-like isoform X1 [K05289]
- 117303535: GPI-anchor transamidase-like isoform X1 [K05290]
- 117290571: GPI transamidase component PIG-S-like [K05291]
- 117289214: GPI transamidase component PIG-T-like [K05292]
- 117289589: phosphatidylinositol glycan anchor biosynthesis class U protein-like [K05293]

## Modules complete in this genome
- GPI-anchor remodeling (M00983)
